L-histidine biosynthesis in Actinopolymorpha rutila

Class: Amino-acid biosynthesis. Proteins placed by automatic annotation (unreviewed entries).

Sub-pathway: L-histidine from 5-phospho-alpha-D-ribose 1-diphosphate
Step 1 of 9: ATP phosphoribosyltransferase (EC 2.4.2.17). Genes: hisG (F4554_002283, A0A852ZBS7)
  1-(5-phospho-beta-D-ribosyl)-ATP + diphosphate = 5-phospho-alpha-D-ribose 1-diphosphate + ATP [RHEA:18473]
Step 2 of 9: phosphoribosyl-ATP diphosphatase (EC 3.6.1.31). Genes: hisE (F4554_002282, A0A852Z9Q8)
  1-(5-phospho-beta-D-ribosyl)-ATP + H2O = 1-(5-phospho-beta-D-ribosyl)-5'-AMP + diphosphate + H(+) [RHEA:22828]
Step 3 of 9: phosphoribosyl-AMP cyclohydrolase (EC 3.5.4.19); phosphoribosyl-ATP diphosphatase (EC 3.6.1.31). Genes: hisI (F4554_002505, A0A852Z9J1)
  1-(5-phospho-beta-D-ribosyl)-5'-AMP + H2O = 1-(5-phospho-beta-D-ribosyl)-5-[(5-phospho-beta-D-ribosylamino)methylideneamino]imidazole-4-carboxamide [RHEA:20049]
  1-(5-phospho-beta-D-ribosyl)-ATP + H2O = 1-(5-phospho-beta-D-ribosyl)-5'-AMP + diphosphate + H(+) [RHEA:22828]
Step 4 of 9: 1-(5-phosphoribosyl)-5-[(5-phosphoribosylamino)methylideneamino]imidazole-4-carboxamide isomerase (EC 5.3.1.16). Genes: hisA (F4554_002480, A0A852ZDN7)
  1-(5-phospho-beta-D-ribosyl)-5-[(5-phospho-beta-D-ribosylamino)methylideneamino]imidazole-4-carboxamide = 5-[(5-phospho-1-deoxy-D-ribulos-1-ylimino)methylamino]-1-(5-phospho-beta-D-ribosyl)imidazole-4-carboxamide [RHEA:15469]
Step 5 of 9: imidazole glycerol-phosphate synthase (EC 4.3.2.10). Genes: hisF (F4554_002486, A0A852ZDG2)
  5-[(5-phospho-1-deoxy-D-ribulos-1-ylimino)methylamino]-1-(5-phospho-beta-D-ribosyl)imidazole-4-carboxamide + L-glutamine = D-erythro-1-(imidazol-4-yl)glycerol 3-phosphate + 5-amino-1-(5-phospho-beta-D-ribosyl)imidazole-4-carboxamide + L-glutamate + H(+) [RHEA:24793]
Step 5 of 9: imidazole glycerol-phosphate synthase (EC 4.3.2.10); glutaminase (EC 3.5.1.2). Genes: hisH (F4554_002479, A0A852ZA10)
  5-[(5-phospho-1-deoxy-D-ribulos-1-ylimino)methylamino]-1-(5-phospho-beta-D-ribosyl)imidazole-4-carboxamide + L-glutamine = D-erythro-1-(imidazol-4-yl)glycerol 3-phosphate + 5-amino-1-(5-phospho-beta-D-ribosyl)imidazole-4-carboxamide + L-glutamate + H(+) [RHEA:24793]
  L-glutamine + H2O = L-glutamate + NH4(+) [RHEA:15889]
Step 6 of 9: imidazoleglycerol-phosphate dehydratase (EC 4.2.1.19). Genes: hisB (F4554_002477, A0A852ZJY3)
  D-erythro-1-(imidazol-4-yl)glycerol 3-phosphate = 3-(imidazol-4-yl)-2-oxopropyl phosphate + H2O [RHEA:11040]
Step 7 of 9: histidinol-phosphate transaminase (EC 2.6.1.9). Genes: hisC (F4554_002476, A0A852ZDF0)
  L-histidinol phosphate + 2-oxoglutarate = 3-(imidazol-4-yl)-2-oxopropyl phosphate + L-glutamate [RHEA:23744]
Step 9 of 9: histidinol dehydrogenase (EC 1.1.1.23). Genes: hisD (F4554_002474, A0A852ZN21)
  L-histidinol + 2 NAD(+) + H2O = L-histidine + 2 NADH + 3 H(+) [RHEA:20641]
